A KEGG organism pathway
Organism: Hyaena hyaena (striped hyena) (Eukaryotes > Animals > Mammals > Carnivora)
Projected from a reference pathway through KEGG orthologs, so not all of it need apply to this organism.

## Interactions and regulation (reference wiring, genes placed by orthology)
- Hydrochloric acid activates 120246171 [PGA]/120246189 [PGA].

## Genes
- DPP4 (120246119): dipeptidyl peptidase 4 [K01278; EC 3.4.14.5]
- PRCP (120231622): lysosomal Pro-X carboxypeptidase isoform X1 [K01285; EC 3.4.16.2]
- CPB1 (120237633): carboxypeptidase B [K01291; EC 3.4.17.2]
- CPA2 (120238681): carboxypeptidase A2 [K01298; EC 3.4.17.15]
- CPB2 (120246731): carboxypeptidase B2 [K01300; EC 3.4.17.20]
- 120248187: chymotrypsinogen B-like [K01310; EC 3.4.21.1]
- 120248190: chymotrypsinogen B-like [K01310; EC 3.4.21.1]
- CTRB1 (120248195): chymotrypsinogen B [K01310; EC 3.4.21.1]
- 120233007: cationic trypsin [K01312; EC 3.4.21.4]
- 120238969: anionic trypsin [K01312; EC 3.4.21.4]
- 120221391: proproteinase E [K01345; EC 3.4.21.70]
- MME (120234280): neprilysin [K01389; EC 3.4.24.11]
- MEP1A (120231196): meprin A subunit alpha [K01395; EC 3.4.24.18]
- FXYD2 (120230036): sodium/potassium-transporting ATPase subunit gamma [K01538]
- ATP1A1 (120238762): sodium/potassium-transporting ATPase subunit alpha-1 [K01539; EC 7.2.2.13]
- ATP1A4 (120241370): sodium/potassium-transporting ATPase subunit alpha-4 isoform X1 [K01539; EC 7.2.2.13]
- ATP1A2 (120241371): sodium/potassium-transporting ATPase subunit alpha-2 [K01539; EC 7.2.2.13]
- ATP1A3 (120243678): sodium/potassium-transporting ATPase subunit alpha-3 [K01539; EC 7.2.2.13]
- ATP1B4 (120223385): protein ATP1B4 isoform X1 [K01540]
- ATP1B2 (120231353): sodium/potassium-transporting ATPase subunit beta-2 [K01540]
- ATP1B1 (120238233): sodium/potassium-transporting ATPase subunit beta-1 [K01540]
- ATP1B3 (120242657): sodium/potassium-transporting ATPase subunit beta-3 [K01540]
- KCNE3 (120229621): potassium voltage-gated channel Isk-related subfamily E member 3 [K04897]
- KCNK5 (120233847): potassium channel subfamily K member 5 [K04916]
- KCNQ1 (120233901): potassium voltage-gated channel subfamily KQT member 1 isoform X1 [K04926]
- KCNN4 (120244361): potassium intermediate/small conductance calcium-activated channel subfamily N member 4 [K04945]
- KCNJ13 (120233327): potassium inwardly-rectifying channel subfamily J member 13 [K05006]
- SLC6A19 (120235624): sodium-dependent neutral amino acid transporter B(0)AT1 [K05334]
- SLC1A1 (120231001): solute carrier family 1 (neuronal/epithelial high affinity glutamate transporter), member 1 [K05612]
- SLC1A5 (120241043): solute carrier family 1 (neutral amino acid transporter), member 5 [K05616]
- 120224258: sodium/calcium exchanger 1 isoform X1 [K05849]
- SLC8A3 (120225146): sodium/calcium exchanger 3 isoform X1 [K05849]
- SLC8A2 (120239931): sodium/calcium exchanger 2 [K05849]
- 120246171: pepsin F-like [K06002; EC 3.4.23.1]
- 120246189: pepsin A [K06002; EC 3.4.23.1]
- COL1A1 (120229071): collagen alpha-1(I) chain [K06236]
- COL1A2 (120234406): collagen alpha-2(I) chain [K06236]
- COL4A2 (120228347): collagen alpha-2(IV) chain [K06237]
- COL4A1 (120228350): collagen alpha-1(IV) chain [K06237]
- COL4A5 (120232677): collagen alpha-5(IV) chain isoform X1 [K06237]
- 120232682: collagen alpha-6(IV) chain-like [K06237]
- COL4A3 (120249144): collagen alpha-3(IV) chain [K06237]
- COL4A4 (120249150): collagen alpha-4(IV) chain [K06237]
- COL6A3 (120229528): LOW QUALITY PROTEIN: collagen alpha-3(VI) chain [K06238]
- COL6A6 (120238460): collagen alpha-6(VI) chain [K06238]
- 120238480: collagen alpha-4(VI) chain-like isoform X1 [K06238]
- COL6A5 (120238481): collagen alpha-5(VI) chain [K06238]
- COL6A2 (120248667): collagen alpha-2(VI) chain isoform X1 [K06238]
- COL6A1 (120248672): collagen alpha-1(VI) chain [K06238]
- SLC3A2 (120249193): 4F2 cell-surface antigen heavy chain [K06519]
- COL18A1 (120248663): LOW QUALITY PROTEIN: collagen alpha-1(XVIII) chain [K06823]
- COL17A1 (120239624): collagen type XVII alpha [K07603]
- COL9A3 (120234938): collagen alpha-3(IX) chain [K08131]
- COL9A1 (120240927): collagen alpha-1(IX) chain [K08131]
- COL9A2 (120247870): collagen alpha-2(IX) chain [K08131]
- COL12A1 (120240914): collagen type XII alpha [K08132]
- COL14A1 (120228701): collagen type XIV alpha [K08133]
- COL15A1 (120233529): collagen type XV alpha [K08135]
- SLC16A10 (120245237): monocarboxylate transporter 10 isoform X1 [K08187]
- MEP1B (120246841): meprin A subunit beta [K08606; EC 3.4.24.63]
- CPA1 (120238989): carboxypeptidase A1 [K08779; EC 3.4.17.1]
- CPA3 (120237632): mast cell carboxypeptidase A [K08780; EC 3.4.17.1]
- CTRL (120225310): chymotrypsin-like protease CTRL-1 isoform X1 [K09632; EC 3.4.21.-]
- ACE2 (120232915): angiotensin-converting enzyme 2 isoform X1 [K09708; EC 3.4.17.23]
- SLC9A3 (120235607): solute carrier family 9 (sodium/hydrogen exchanger), member 3 [K12040]
- SLC7A8 (120240436): solute carrier family 7 (L-type amino acid transporter), member 8 [K13781]
- SLC7A7 (120240442): solute carrier family 7 (L-type amino acid transporter), member 7 [K13867]
- 120222394: solute carrier family 7 (L-type amino acid transporter), member 9/15 [K13868]
- SLC7A9 (120231710): solute carrier family 7 (L-type amino acid transporter), member 9/15 [K13868]
- SLC15A1 (120245461): solute carrier family 15 (oligopeptide transporter), member 1 [K14206]
- SLC38A2 (120239014): sodium-coupled neutral amino acid transporter 2 isoform X1 [K14207]
- XPNPEP2 (120244346): xaa-Pro aminopeptidase 2 [K14208; EC 3.4.11.9]
- SLC36A4 (120224142): solute carrier family 36 (proton-coupled amino acid transporter) [K14209]
- SLC36A2 (120236574): solute carrier family 36 (proton-coupled amino acid transporter) [K14209]
- SLC36A3 (120236576): solute carrier family 36 (proton-coupled amino acid transporter) [K14209]
- SLC36A1 (120236604): solute carrier family 36 (proton-coupled amino acid transporter) [K14209]
- SLC3A1 (120232029): neutral and basic amino acid transport protein rBAT [K14210]
- ELN (120247341): elastin isoform X1 [K14211]
- COL13A1 (120232496): collagen type XIII alpha [K16617]
- COL7A1 (120229343): collagen type VII alpha [K16628]
- COL21A1 (120239809): collagen type XXI alpha [K16629]
- 120232338: collagen type XXII alpha [K16630]
- COL10A1 (120224331): collagen type X alpha [K19479]
- COL2A1 (120239042): collagen alpha-1(II) chain isoform X1 [K19719]
- 120248571: collagen type II alpha [K19719]
- COL3A1 (120241465): collagen alpha-1(III) chain [K19720]
- COL11A1 (120219799): LOW QUALITY PROTEIN: collagen alpha-1(XI) chain [K19721]
- COL5A2 (120225714): collagen alpha-2(V) chain [K19721]
- COL27A1 (120237718): collagen alpha-1(XXVII) chain [K19721]
- COL11A2 (120238196): collagen alpha-2(XI) chain [K19721]
- COL24A1 (120241647): collagen alpha-1(XXIV) chain [K19721]
- COL5A3 (120244450): collagen alpha-3(V) chain isoform X1 [K19721]
- COL5A1 (120247305): collagen alpha-1(V) chain isoform X1 [K19721]
- COL8A2 (120244936): collagen type VIII alpha [K23455]
- COL8A1 (120245085): collagen type VIII alpha [K23455]
- COL28A1 (120248476): collagen alpha-1(XXVIII) chain [K23619]
- COL16A1 (120232740): collagen type XVI alpha [K24339]
- COL19A1 (120240926): collagen type XIX alpha [K24340]
- COL23A1 (120246975): collagen type XXIII alpha [K24355]
- COL25A1 (120236135): collagen type XXV alpha [K24356]
- COL20A1 (120234922): collagen type XX alpha [K24357]
- COL26A1 (120239264): collagen alpha-1(XXVI) chain isoform X1 [K24358]

This pathway is Protein digestion and absorption - Hyaena hyaena (striped hyena).
KEGG pathway hhv04974
Class: Organismal Systems > Digestive system

Protein is a dietary component essential for nutritional homeostasis in humans. Normally, ingested protein undergoes a complex series of degradative processes following the action of gastric, pancreatic and small intestinal enzymes. The result of this proteolytic activity is a mixture of amino acids and small peptides. Amino acids (AAs) are transported into the enterocyte (intestinal epithelial cell) by a variety of AA transporters that are specific for cationic (basic) AA, neutral AA, and anionic (acidic) AA. Small peptides are absorbed into enterocytes by the PEPT1 transporter. Inside enterocytes peptides are hydrolyzed, and the resulting amino acids are released together with those absorbed by AA transporters into blood via multiple, basolateral, AA transporters. Hydrolysis-resistant peptides, however, are transported out of the cells by a basolateral peptide transporter that has not been identified molecularly.
